Keratan sulfate degradation in Macaca mulatta
Subsystem of 9544 (GEMsforTrophicLevels), a genome-scale metabolic model of Macaca mulatta. It holds 76 reactions and 13 genes.

1. HMR_7373, EC 3.2.1.51
   H2O + keratan sulfate I → 6-deoxy-L-galactose + keratan sulfate I, degradation product 1  (extracellular)
   Genes: FUCA1 or FUCA2

2. HMR_7375, EC 3.2.1.51
   H2O + keratan sulfate I → 6-deoxy-L-galactose + keratan sulfate I, degradation product 1  (lysosome)
   Genes: FUCA1 or FUCA2

3. HMR_7376, EC 3.5.1.26
   H2O + keratan sulfate I, degradation product 1 → [protein]-L-asparagine + keratan sulfate I, degradation product 2  (lysosome)
   Genes: AGA

4. HMR_7377, EC 3.2.1.96
   H2O + keratan sulfate I, degradation product 2 → keratan sulfate I, degradation product 3 + N-acetylglucosamine  (lysosome)
   Genes: ENGASE

5. HMR_7378, EC 3.1.6.4, 3.2.1.18, 3.2.1.23, 3.4.16.5
   H2O + keratan sulfate I, degradation product 3 → keratan sulfate I, degradation product 4 + N-acetylneuraminate  (lysosome)
   Genes: CTSA and ENSMMUG00000012430 and GLB1 and NEU1

6. HMR_7379, EC 3.1.6.4, 3.2.1.18, 3.2.1.23, 3.4.16.5
   H2O + keratan sulfate I, degradation product 4 → H+ + keratan sulfate I, degradation product 5 + sulfate  (lysosome)
   Genes: CTSA and ENSMMUG00000012430 and GLB1 and NEU1

7. HMR_7380, EC 3.1.6.4, 3.2.1.18, 3.2.1.23, 3.4.16.5
   2 H2O + keratan sulfate I, degradation product 5 → 2 galactose + keratan sulfate I, degradation product 6  (lysosome)
   Genes: CTSA and ENSMMUG00000012430 and GLB1 and NEU1

8. HMR_7381, EC 3.1.6.14
   H2O + keratan sulfate I, degradation product 6 → H+ + keratan sulfate I, degradation product 7 + sulfate  (lysosome)
   Genes: GNS

9. HMR_7383, EC 3.2.1.52
   2 H2O + keratan sulfate I, degradation product 7 → keratan sulfate I, degradation product 8 + 2 N-acetylglucosamine  (lysosome)
   Genes: HEXD or HEXB or HEXA

10. HMR_7384, EC 3.1.6.4, 3.2.1.18, 3.2.1.23, 3.4.16.5
   H2O + keratan sulfate I, degradation product 8 → galactose + keratan sulfate I, degradation product 9  (lysosome)
   Genes: CTSA and ENSMMUG00000012430 and GLB1 and NEU1

11. HMR_7385, EC 3.1.6.14
   H2O + keratan sulfate I, degradation product 9 → H+ + keratan sulfate I, degradation product 10 + sulfate  (lysosome)
   Genes: GNS

12. HMR_7386, EC 3.2.1.52
   H2O + keratan sulfate I, degradation product 10 → keratan sulfate I, degradation product 11 + N-acetylglucosamine  (lysosome)
   Genes: HEXD or HEXB or HEXA

13. HMR_7388, EC 3.1.6.4, 3.2.1.18, 3.2.1.23, 3.4.16.5
   H2O + keratan sulfate I, degradation product 11 → galactose + keratan sulfate I, degradation product 12  (lysosome)
   Genes: CTSA and ENSMMUG00000012430 and GLB1 and NEU1

14. HMR_7389, EC 3.1.6.14
   H2O + keratan sulfate I, degradation product 12 → H+ + keratan sulfate I, degradation product 13 + sulfate  (lysosome)
   Genes: GNS

15. HMR_7390, EC 3.2.1.52
   H2O + keratan sulfate I, degradation product 13 → keratan sulfate I, degradation product 14 + N-acetylglucosamine  (lysosome)
   Genes: HEXD or HEXB or HEXA

16. HMR_7392, EC 3.1.6.4, 3.2.1.18, 3.2.1.23, 3.4.16.5
   H2O + keratan sulfate I, degradation product 14 → galactose + keratan sulfate I, degradation product 15  (lysosome)
   Genes: CTSA and ENSMMUG00000012430 and GLB1 and NEU1

17. HMR_7393, EC 3.1.6.14
   H2O + keratan sulfate I, degradation product 15 → H+ + keratan sulfate I, degradation product 16 + sulfate  (lysosome)
   Genes: GNS

18. HMR_7394, EC 3.2.1.52
   H2O + keratan sulfate I, degradation product 16 → keratan sulfate I, degradation product 17 + N-acetylglucosamine  (lysosome)
   Genes: HEXD or HEXB or HEXA

19. HMR_7396, EC 3.1.6.4, 3.2.1.18, 3.2.1.23, 3.4.16.5
   H2O + keratan sulfate I, degradation product 17 → galactose + keratan sulfate I, degradation product 18  (lysosome)
   Genes: CTSA and ENSMMUG00000012430 and GLB1 and NEU1

20. HMR_7397, EC 3.1.6.14
   H2O + keratan sulfate I, degradation product 18 → H+ + keratan sulfate I, degradation product 19 + sulfate  (lysosome)
   Genes: GNS

21. HMR_7399, EC 3.2.1.52
   H2O + keratan sulfate I, degradation product 19 → keratan sulfate I, degradation product 20 + N-acetylglucosamine  (lysosome)
   Genes: HEXD or HEXB or HEXA

22. HMR_7400, EC 3.1.6.4, 3.2.1.18, 3.2.1.23, 3.4.16.5
   H2O + keratan sulfate I, degradation product 20 → galactose + keratan sulfate I, degradation product 21  (lysosome)
   Genes: CTSA and ENSMMUG00000012430 and GLB1 and NEU1

23. HMR_7401, EC 3.1.6.14
   H2O + keratan sulfate I, degradation product 21 → H+ + keratan sulfate I, degradation product 22 + sulfate  (lysosome)
   Genes: GNS

24. HMR_7402, EC 3.2.1.52
   H2O + keratan sulfate I, degradation product 22 → keratan sulfate I, degradation product 23 + N-acetylglucosamine  (lysosome)
   Genes: HEXD or HEXB or HEXA

25. HMR_7404, EC 3.1.6.4, 3.2.1.18, 3.2.1.23, 3.4.16.5
   H2O + keratan sulfate I, degradation product 23 → galactose + keratan sulfate I, degradation product 24  (lysosome)
   Genes: CTSA and ENSMMUG00000012430 and GLB1 and NEU1

26. HMR_7405, EC 3.1.6.14
   H2O + keratan sulfate I, degradation product 24 → H+ + keratan sulfate I, degradation product 25 + sulfate  (lysosome)
   Genes: GNS

27. HMR_7406, EC 3.2.1.52
   H2O + keratan sulfate I, degradation product 25 → keratan sulfate I, degradation product 26 + N-acetylglucosamine  (lysosome)
   Genes: HEXD or HEXB or HEXA

28. HMR_7408, EC 3.1.6.4, 3.2.1.18, 3.2.1.23, 3.4.16.5
   H2O + keratan sulfate I, degradation product 26 → galactose + keratan sulfate I, degradation product 27  (lysosome)
   Genes: CTSA and ENSMMUG00000012430 and GLB1 and NEU1

29. HMR_7409, EC 3.1.6.14
   H2O + keratan sulfate I, degradation product 27 → H+ + keratan sulfate I, degradation product 28 + sulfate  (lysosome)
   Genes: GNS

30. HMR_7410, EC 3.2.1.52
   H2O + keratan sulfate I, degradation product 28 → keratan sulfate I, degradation product 29 + N-acetylglucosamine  (lysosome)
   Genes: HEXD or HEXB or HEXA

31. HMR_7412, EC 3.1.6.4, 3.2.1.18, 3.2.1.23, 3.4.16.5
   H2O + keratan sulfate I, degradation product 29 → galactose + keratan sulfate I, degradation product 30  (lysosome)
   Genes: CTSA and ENSMMUG00000012430 and GLB1 and NEU1

32. HMR_7413, EC 3.1.6.14
   H2O + keratan sulfate I, degradation product 30 → H+ + keratan sulfate I, degradation product 31 + sulfate  (lysosome)
   Genes: GNS

33. HMR_7414, EC 3.2.1.52
   H2O + keratan sulfate I, degradation product 31 → keratan sulfate I, degradation product 32 + N-acetylglucosamine  (lysosome)
   Genes: HEXD or HEXB or HEXA

34. HMR_7416, EC 3.1.6.4, 3.2.1.18, 3.2.1.23, 3.4.16.5
   H2O + keratan sulfate I, degradation product 32 → galactose + keratan sulfate I, degradation product 33  (lysosome)
   Genes: CTSA and ENSMMUG00000012430 and GLB1 and NEU1

35. HMR_7417, EC 3.1.6.14
   H2O + keratan sulfate I, degradation product 33 → H+ + keratan sulfate I, degradation product 34 + sulfate  (lysosome)
   Genes: GNS

36. HMR_7419, EC 3.2.1.52
   H2O + keratan sulfate I, degradation product 34 → keratan sulfate I, degradation product 35 + N-acetylglucosamine  (lysosome)
   Genes: HEXD or HEXB or HEXA

37. HMR_7420, EC 3.1.6.4, 3.2.1.18, 3.2.1.23, 3.4.16.5
   H2O + keratan sulfate I, degradation product 35 → galactose + keratan sulfate I, degradation product 36  (lysosome)
   Genes: CTSA and ENSMMUG00000012430 and GLB1 and NEU1

38. HMR_7421, EC 3.1.6.14
   H2O + keratan sulfate I, degradation product 36 → H+ + keratan sulfate I, degradation product 37 + sulfate  (lysosome)
   Genes: GNS

39. HMR_7422, EC 3.2.1.52
   H2O + keratan sulfate I, degradation product 37 → keratan sulfate I, degradation product 38 + N-acetylglucosamine  (lysosome)
   Genes: HEXD or HEXB or HEXA

40. HMR_7424, EC 3.1.6.4, 3.2.1.18, 3.2.1.23, 3.4.16.5
   H2O + keratan sulfate I, degradation product 38 → galactose + keratan sulfate I, degradation product 39  (lysosome)
   Genes: CTSA and ENSMMUG00000012430 and GLB1 and NEU1

41. HMR_7425, EC 3.2.1.52
   H2O + keratan sulfate I, degradation product 39 → keratan sulfate I, degradation product 40 + N-acetylglucosamine  (lysosome)
   Genes: HEXD or HEXB or HEXA

42. HMR_7426, EC 3.1.6.4, 3.2.1.18, 3.2.1.23, 3.4.16.5
   H2O + keratan sulfate I, degradation product 40 → galactose + keratan sulfate I, degradation product 41  (lysosome)
   Genes: CTSA and ENSMMUG00000012430 and GLB1 and NEU1

43. HMR_7427, EC 3.2.1.52
   H2O + keratan sulfate I, degradation product 41 → (alpha-D-mannosyl)2-beta-D-mannosyl-N-acetylglucosamine + N-acetylglucosamine  (lysosome)
   Genes: HEXD or HEXB or HEXA

44. HMR_7423, EC 3.2.1.52
   2 H2O + keratan sulfate I, degradation product 36 → H+ + keratan sulfate I, degradation product 38 + N-acetylglucosamine + sulfate  (lysosome)
   Genes: HEXD or HEXB or HEXA

45. HMR_7418, EC 3.2.1.52
   2 H2O + keratan sulfate I, degradation product 33 → H+ + keratan sulfate I, degradation product 35 + N-acetylglucosamine + sulfate  (lysosome)
   Genes: HEXD or HEXB or HEXA

46. HMR_7415, EC 3.2.1.52
   2 H2O + keratan sulfate I, degradation product 30 → H+ + keratan sulfate I, degradation product 32 + N-acetylglucosamine + sulfate  (lysosome)
   Genes: HEXD or HEXB or HEXA

47. HMR_7411, EC 3.2.1.52
   2 H2O + keratan sulfate I, degradation product 27 → H+ + keratan sulfate I, degradation product 29 + N-acetylglucosamine + sulfate  (lysosome)
   Genes: HEXD or HEXB or HEXA

48. HMR_7407, EC 3.2.1.52
   2 H2O + keratan sulfate I, degradation product 24 → H+ + keratan sulfate I, degradation product 26 + N-acetylglucosamine + sulfate  (lysosome)
   Genes: HEXD or HEXB or HEXA

49. HMR_7403, EC 3.2.1.52
   2 H2O + keratan sulfate I, degradation product 21 → H+ + keratan sulfate I, degradation product 23 + N-acetylglucosamine + sulfate  (lysosome)
   Genes: HEXD or HEXB or HEXA

50. HMR_7398, EC 3.2.1.52
   2 H2O + keratan sulfate I, degradation product 18 → H+ + keratan sulfate I, degradation product 20 + N-acetylglucosamine + sulfate  (lysosome)
   Genes: HEXD or HEXB or HEXA

51. HMR_7395, EC 3.2.1.52
   2 H2O + keratan sulfate I, degradation product 15 → H+ + keratan sulfate I, degradation product 17 + N-acetylglucosamine + sulfate  (lysosome)
   Genes: HEXD or HEXB or HEXA

52. HMR_7391, EC 3.2.1.52
   2 H2O + keratan sulfate I, degradation product 12 → H+ + keratan sulfate I, degradation product 14 + N-acetylglucosamine + sulfate  (lysosome)
   Genes: HEXD or HEXB or HEXA

53. HMR_7387, EC 3.2.1.52
   2 H2O + keratan sulfate I, degradation product 9 → H+ + keratan sulfate I, degradation product 11 + N-acetylglucosamine + sulfate  (lysosome)
   Genes: HEXD or HEXB or HEXA

54. HMR_7382, EC 3.2.1.52
   3 H2O + keratan sulfate I, degradation product 6 → H+ + keratan sulfate I, degradation product 8 + 2 N-acetylglucosamine + sulfate  (lysosome)
   Genes: HEXD or HEXB or HEXA

55. HMR_7455, EC 3.1.6.4, 3.2.1.18, 3.2.1.23, 3.4.16.5
   H2O + keratan sulfate II (core 2-linked) → keratan sulfate II (core 2-linked), degradation product 1 + N-acetylneuraminate  (lysosome)
   Genes: CTSA and ENSMMUG00000012430 and GLB1 and NEU1

56. HMR_7456, EC 3.1.6.4, 3.2.1.18, 3.2.1.23, 3.4.16.5
   H2O + keratan sulfate II (core 2-linked), degradation product 1 → H+ + keratan sulfate II (core 2-linked), degradation product 2 + sulfate  (lysosome)
   Genes: CTSA and ENSMMUG00000012430 and GLB1 and NEU1

57. HMR_7457, EC 3.1.6.4, 3.2.1.18, 3.2.1.23, 3.4.16.5
   2 H2O + keratan sulfate II (core 2-linked), degradation product 2 → 2 galactose + keratan sulfate II (core 2-linked), degradation product 3  (lysosome)
   Genes: CTSA and ENSMMUG00000012430 and GLB1 and NEU1

58. HMR_7458, EC 3.1.6.14
   H2O + keratan sulfate II (core 2-linked), degradation product 3 → H+ + keratan sulfate II (core 2-linked), degradation product 4 + sulfate  (lysosome)
   Genes: GNS

59. HMR_7460, EC 3.2.1.52
   H2O + keratan sulfate II (core 2-linked), degradation product 4 → keratan sulfate II (core 2-linked), degradation product 5 + N-acetylglucosamine  (lysosome)
   Genes: HEXD or HEXB or HEXA

60. HMR_7461, EC 3.1.6.4, 3.2.1.18, 3.2.1.23, 3.4.16.5
   H2O + keratan sulfate II (core 2-linked), degradation product 5 → galactose + keratan sulfate II (core 2-linked), degradation product 6  (lysosome)
   Genes: CTSA and ENSMMUG00000012430 and GLB1 and NEU1

61. HMR_7462, EC 3.2.1.52
   2 H2O + keratan sulfate II (core 2-linked), degradation product 6 → H+ + keratan sulfate II (core 2-linked), degradation product 8 + N-acetylglucosamine + sulfate  (lysosome)
   Genes: HEXD or HEXB or HEXA

62. HMR_7465, EC 3.1.6.4, 3.2.1.18, 3.2.1.23, 3.4.16.5
   H2O + keratan sulfate II (core 2-linked), degradation product 8 → galactose + keratan sulfate II (core 2-linked), degradation product 9  (lysosome)
   Genes: CTSA and ENSMMUG00000012430 and GLB1 and NEU1

63. HMR_7466, EC 3.2.1.52
   H2O + keratan sulfate II (core 2-linked), degradation product 9 → F1alpha + N-acetylglucosamine  (lysosome)
   Genes: HEXD or HEXB or HEXA

64. HMR_7467, EC 3.1.6.4, 3.2.1.18, 3.2.1.23, 3.4.16.5
   F1alpha + H2O → core 6 + galactose  (lysosome)
   Genes: CTSA and ENSMMUG00000012430 and GLB1 and NEU1

65. HMR_7468
   core 6 + H2O → N-acetylglucosamine + Tn-antigen  (lysosome)

66. Alpha-N-Acetylgalactosaminidase, EC 3.2.1.49
   H+ + Tn-antigen + UDP → [protein]-L-serine + UDP-N-acetyl-D-galactosamine  (lysosome)
   Genes: NAGA

67. N-Acetylgalactosaminidase, Alpha-, EC 3.2.1.49
   H+ + Tn-antigen + UDP → UDP-N-acetyl-D-galactosamine + Protein-Linked Serine Or Threonine Residue (O-Glycosylation Site)  (lysosome)
   Genes: NAGA
   Evidence: PMID 2174888, 2551294

68. HMR_7463, EC 3.1.6.14
   H2O + keratan sulfate II (core 2-linked), degradation product 6 → H+ + keratan sulfate II (core 2-linked), degradation product 7 + sulfate  (lysosome)
   Genes: GNS

69. HMR_7464, EC 3.2.1.52
   H2O + keratan sulfate II (core 2-linked), degradation product 7 → keratan sulfate II (core 2-linked), degradation product 8 + N-acetylglucosamine  (lysosome)
   Genes: HEXD or HEXB or HEXA

70. HMR_7459, EC 3.2.1.52
   2 H2O + keratan sulfate II (core 2-linked), degradation product 3 → H+ + keratan sulfate II (core 2-linked), degradation product 5 + N-acetylglucosamine + sulfate  (lysosome)
   Genes: HEXD or HEXB or HEXA

71. HMR_7484, EC 3.1.6.4, 3.2.1.18, 3.2.1.23, 3.4.16.5
   H2O + keratan sulfate II (core 4-linked) → keratan sulfate II (core 4-linked), degradation product 1 + N-acetylneuraminate  (lysosome)
   Genes: CTSA and ENSMMUG00000012430 and GLB1 and NEU1

72. HMR_7485, EC 3.1.6.4, 3.2.1.18, 3.2.1.23, 3.4.16.5
   H2O + keratan sulfate II (core 4-linked), degradation product 1 → H+ + keratan sulfate II (core 4-linked), degradation product 2 + sulfate  (lysosome)
   Genes: CTSA and ENSMMUG00000012430 and GLB1 and NEU1

73. HMR_7486, EC 3.1.6.4, 3.2.1.18, 3.2.1.23, 3.4.16.5
   2 H2O + keratan sulfate II (core 4-linked), degradation product 2 → 2 galactose + keratan sulfate II (core 4-linked), degradation product 3  (lysosome)
   Genes: CTSA and ENSMMUG00000012430 and GLB1 and NEU1

74. HMR_7487, EC 3.1.6.14
   H2O + keratan sulfate II (core 4-linked), degradation product 3 → H+ + keratan sulfate II (core 4-linked), degradation product 4 + sulfate  (lysosome)
   Genes: GNS

75. HMR_7489, EC 3.2.1.52
   2 H2O + keratan sulfate II (core 4-linked), degradation product 4 → keratan sulfate II (core 2-linked), degradation product 5 + 2 N-acetylglucosamine  (lysosome)
   Genes: HEXD or HEXB or HEXA

76. HMR_7488, EC 3.2.1.52
   3 H2O + keratan sulfate II (core 4-linked), degradation product 3 → H+ + keratan sulfate II (core 2-linked), degradation product 5 + 2 N-acetylglucosamine + sulfate  (lysosome)
   Genes: HEXD or HEXB or HEXA

Genes: FUCA1, FUCA2, AGA, ENGASE, CTSA, ENSMMUG00000012430, GLB1, NEU1, GNS, HEXD, HEXB, HEXA, NAGA